Hydrogen sulfide biosynthesis in Orbilia oligospora ATCC 24927

Class: Sulfur metabolism. Proteins placed by automatic annotation (unreviewed entries).

Sub-pathway: sulfite from sulfate
Step 1 of 3: sulfate adenylyltransferase (EC 2.7.7.4); adenylyl-sulfate kinase (EC 2.7.1.25). Genes: MET3 (AOL_s00079g152, G1XD49)
  sulfate + ATP + H(+) = adenosine 5'-phosphosulfate + diphosphate [RHEA:18133]
  adenosine 5'-phosphosulfate + ATP = 3'-phosphoadenylyl sulfate + ADP + H(+) [RHEA:24152]
Step 2 of 3: adenylyl-sulfate kinase (EC 2.7.1.25). Genes: AOL_s00076g314 (G1X9K7)
  adenosine 5'-phosphosulfate + ATP = 3'-phosphoadenylyl sulfate + ADP + H(+) [RHEA:24152]
